alpha-Linolenic acid metabolism - Candidatus Nanopelagicus abundans
KEGG pathway nab00592
Organism: Candidatus Nanopelagicus abundans (Prokaryotes > Bacteria > Actinomycetota > Nanopelagicus)
Genes are placed on KEGG's reference pathway by orthology. The organism may not use every step.
Only part of this genome's gene assignments is listed here.
Class: Metabolism > Lipid metabolism

Reactions
3-Oxo-OPC8-CoA => OPC6-CoA. OPC6-CoA + Acetyl-CoA <=> CoA + 3-Oxo-OPC8-CoA (R07891, EC 2.3.1.16). Catalysed by acetyl-CoA acyltransferase: B1sIIB91_02295.
3-Oxo-OPC6-CoA => OPC4-CoA. OPC4-CoA + Acetyl-CoA <=> CoA + 3-Oxo-OPC6-CoA (R07895, EC 2.3.1.16). Catalysed by acetyl-CoA acyltransferase: B1sIIB91_02295.
3-Oxo-OPC4-CoA => (+)-7-Isojasmonic acid CoA. (+)-7-Isojasmonic acid CoA + Acetyl-CoA <=> CoA + 3-Oxo-OPC4-CoA (R07899, EC 2.3.1.16). Catalysed by acetyl-CoA acyltransferase: B1sIIB91_02295.
